Organism: Desulfohalobium retbaense DSM 5692. Proteins placed by automatic annotation (unreviewed entries).

Sub-pathway: D-alanine from L-alanine
Step 1 of 1: alanine racemase (EC 5.1.1.1). Genes: Dret_1484 (C8X2X3)
  L-alanine = D-alanine [RHEA:20249]

Pathway: D-alanine biosynthesis (amino-acid biosynthesis) in Desulfohalobium retbaense DSM 5692.
